A KEGG organism pathway
Organism: Xiphias gladius (swordfish) (Eukaryotes > Animals > Fishes > other Teleostei)
Projected from a reference pathway through KEGG orthologs, so not all of it need apply to this organism.

Reactions
- Malonyl-[acp] methyl ester => 3-Ketoglutaryl-[acp] methyl ester. Malonyl-[acp] methyl ester + Malonyl-[acyl-carrier protein] <=> 3-Ketoglutaryl-[acp] methyl ester + CO2 + Acyl-carrier protein (R10115, EC 2.3.1.179). Catalysed by 3-oxoacyl-[acyl-carrier-protein] synthase II: oxsm (120785935).
- Glutaryl-[acp] methyl ester => 3-Ketopimeloyl-[acp] methyl ester. Glutaryl-[acp] methyl ester + Malonyl-[acyl-carrier protein] <=> 3-Ketopimeloyl-[acp] methyl ester + CO2 + Acyl-carrier protein (R10119, EC 2.3.1.179). Catalysed by 3-oxoacyl-[acyl-carrier-protein] synthase II: oxsm.
- Biotin => Biotinyl-5'-AMP. ATP + Biotin <=> Diphosphate + Biotinyl-5'-AMP (R01074, EC 6.3.4.10, 6.3.4.11, 6.3.4.15, 6.3.4.9). Catalysed by biotin---protein ligase: hlcs (120802396).
- Biotinyl-5'-AMP => Holo-[carboxylase]. Biotinyl-5'-AMP + Apo-[carboxylase] <=> AMP + Holo-[carboxylase] (R05145, EC 6.3.4.10, 6.3.4.11, 6.3.4.15, 6.3.4.9). Catalysed by biotin---protein ligase: hlcs.
- Biocytin => L-Lysine + Biotin. Biocytin + H2O <=> Biotin + L-Lysine (R01077, EC 3.5.1.12). Catalysed by biotinidase: btd (120786265).

The pathway described above: Biotin metabolism - Xiphias gladius (swordfish)
KEGG pathway xgl00780
Class: Metabolism > Metabolism of cofactors and vitamins
